Pyrroloquinoline quinone biosynthesis in Bradyrhizobium nitroreducens

Class: Cofactor biosynthesis. Proteins placed by automatic annotation (unreviewed entries).

Member: pyrroloquinoline-quinone synthase (EC 1.3.3.11). Genes: pqqC (TSA1_22470, A0A2M6UF24)
  6-(2-amino-2-carboxyethyl)-7,8-dioxo-1,2,3,4,7,8-hexahydroquinoline-2,4-dicarboxylate + 3 O2 = pyrroloquinoline quinone + 2 H2O2 + 2 H2O + H(+) [RHEA:10692]
Member: PqqA peptide cyclase (EC 1.21.98.4). Genes: pqqE (TSA1_22460, A0A2M6UF22)
  [PQQ precursor protein] + S-adenosyl-L-methionine = E-Y cross-linked-[PQQ precursor protein] + 5'-deoxyadenosine + L-methionine + H(+) [RHEA:56836]
Other members. Genes: pqqA (TSA1_05350, A0A2M6U6P9), pqqB (TSA1_22475, A0A2M6UF56), pqqD (TSA1_22465, A0A2M6UF84)
